Organism: Spiribacter salilacus. Proteins placed by automatic annotation (unreviewed entries).

Sub-pathway: KDO(2)-lipid A from CMP-3-deoxy-D-manno-octulosonate and lipid IV(A)
Step 3 of 4: Kdo2-lipid IVA acyltransferase (EC 2.3.1.241). Genes: lpxL (GH984_06175, A0A6N7QT30)
  an alpha-Kdo-(2->4)-alpha-Kdo-(2->6)-lipid IVA + a fatty acyl-[ACP] = an alpha-Kdo-(2->4)-alpha-Kdo-(2->6)-(acyl)-lipid IVA + holo-[ACP] [RHEA:69396]

Not placed at a step:
Other members. Genes: acpP (GH984_01015, A0A6N7QXA9)

Pathway: KDO(2)-lipid A biosynthesis (glycolipid biosynthesis) in Spiribacter salilacus.
